AGORA2 Bacteroides acidifaciens 1e8A: genome-scale metabolic model of Bacteroides acidifaciens 1e8A (version 2.01)
AGORA2 reconstructs the metabolism of human-associated microbes: drafts from KBase/ModelSEED refined with the DEMETER pipeline (Heinken et al. 2023, PMID 36658342).

The model has 1072 reactions, 1032 metabolites and 649 genes. Metabolites by compartment: cytosol 870, extracellular space 81, periplasm 81.

Subsystems (reactions, genes):
- Transport, periplasmatic: 165, 0
- Glycerophospholipid metabolism: 112, 19
- Fatty acid synthesis: 102, 15
- Exchange/demand reaction: 88, 90
- Nucleotide interconversion: 54, 34
- Lipopolysaccharide biosynthesis: 30, 14
- Cell wall biosynthesis: 26, 18
- Folate metabolism: 25, 21
- Glycolysis/gluconeogenesis: 22, 27
- Pentose phosphate pathway: 20, 23
- Valine, leucine, and isoleucine metabolism: 19, 9
- Ubiquinone and other terpenoid-quinone biosynthesis: 19, 6
- Peptide metabolism: 18, 4
- Citric acid cycle: 16, 16
- Methionine and cysteine metabolism: 16, 16
- Arginine and proline metabolism: 15, 14
- Aminosugar metabolism: 15, 43
- Fructose and mannose metabolism: 15, 19
- Glycine, serine, alanine, and threonine metabolism: 14, 16
- Vitamin B6 metabolism: 13, 8
- Pyruvate metabolism: 13, 13
- Histidine metabolism: 13, 13
- Terpenoid backbone biosynthesis: 13, 7
- Pentose and glucuronate interconversions: 12, 13
- Purine synthesis: 12, 12
- Pyrimidine synthesis: 12, 19
- Phenylalanine metabolism: 12, 11
- NAD metabolism: 12, 11
- Starch and sucrose metabolism: 11, 25
- Vitamin B2 metabolism: 11, 11
- CoA synthesis: 10, 8
- Reactions with no subsystem: 10, 2
- Tryptophan metabolism: 9, 8
- Pyrimidine catabolism: 9, 7
- Purine catabolism: 8, 9
- Thiamine metabolism: 8, 9
- Alanine and aspartate metabolism: 8, 9
- Glutamate metabolism: 7, 11
- Propanoate metabolism: 6, 10
- Vitamin B12 metabolism: 6, 0
- Lysine metabolism: 5, 5
- Inositol phosphate metabolism: 5, 4
- Urea cycle: 4, 3
- Nucleotide salvage pathway: 4, 4
- Biotin metabolism: 4, 9
- Plant polysaccharide degradation: 4, 2
- Cholesterol metabolism: 4, 3
- Galactose metabolism: 4, 39
- Fatty acid oxidation: 3, 6
- Butanoate metabolism: 3, 5
- Unassigned: 3, 7
- Glutathione metabolism: 2, 4
- Nucleotide sugar metabolism: 2, 4
- Glyoxylate and dicarboxylate metabolism: 2, 3
- Oxidative phosphorylation: 2, 0
- Others: 2, 2
- Sulfur metabolism: 2, 3
- ROS detoxification: 2, 4
- Aminobenzoate degradation: 1, 2
- Beta-alanine metabolism: 1, 1
- Benzoate degradation: 1, 1
- tRNA Charging: 1, 1
- Tetrahydrobiopterin metabolism: 1, 1
- Miscellaneous: 1, 1
- Drug metabolism: 1, 0
- Lipoate metabolism: 1, 1
- Tyrosine metabolism: 1, 4